Photodynamic therapy-induced NFE2L2 (NRF2) survival signaling
Bos taurus pathway, WikiPathways WP3612
This pathway was inferred from Homo sapiens pathway WP3612.gpml (WP3612_r137768) with a 96.0% conversion rate.
Classified as: altered regulatory pathway; cancer

Photodynamic therapy may induce an antioxidant response mediated by NFE2L2.


Proteins on this pathway have targeted assays available via the CPTAC Assay Portal.

Interactions (the order is not curated; it follows the arrows of the diagram):
1. (MAPK12, MAPK13, MAPK11, MAPK14) -> NFE2L2
2. NFE2L2 -> NFE2L2 [nucleus]
3. MAPK8 -> NFE2L2
4. (KEAP1, NFE2L2) -> NFE2L2
5. (JUN, FOS, NFE2L2) drives transcription or translation of Multidrug resistance (ABCG2, ABCC3, ABCC2, ABCC4 (LOC100337076), ABCC6)
6. (JUN, FOS, NFE2L2) drives transcription or translation of Antioxidant synthesis/recycling (GCLM, GCLC, GSTP1, HMOX1)
7. (JUN, FOS, NFE2L2) drives transcription or translation of Neutralization of toxins (EPHX1, BREH1, NQO2, SRXN1, NQO1)

Also drawn, without a connecting line: KEAP1 {OH}

Genes and proteins (23): GCLM, GCLC, GSTP1, JUN, ABCG2, FOS, ABCC3, ABCC2, KEAP1, LOC100337076, ABCC6, HMOX1, MAPK12, MAPK13, MAPK11, NFE2L2, MAPK14, MAPK8, EPHX1, BREH1, NQO2, SRXN1, NQO1

Diagram labels: ROS; Gene transcription
References:
- Broekgaarden M et al. (2015) Tumor cell survival pathways activated by photodynamic therapy: a molecular basis for pharmacological inhibition strategies. Cancer Metastasis Rev. PMID 26516076
- Weijer R et al. (2015) Low-power photodynamic therapy induces survival signaling in perihilar cholangiocarcinoma cells. BMC Cancer. PMID 26705830